4-hydroxyphenylpyruvate biosynthesis

Organism: Zea mays B73
Source: MaizeGDB_E2P2_B73 E2P2 pathway table (computationally predicted pathway/genome database)

Reactions in order:
1. L-tyrosine + 2-oxoglutarate <=> 3-(4-hydroxyphenyl)pyruvate + L-glutamate (EC 2.6.1.1, 2.6.1.57, 2.6.1.5, 2.6.1.27; TYROSINE-AMINOTRANSFERASE-RXN)
   enzyme: aspartate transaminase, encoded by Zm00001eb122460, Zm00001eb123040, Zm00001eb137310, Zm00001eb149140, Zm00001eb281900, Zm00001eb283420, Zm00001eb336530, Zm00001eb336900

Genes (8): Zm00001eb122460, Zm00001eb123040, Zm00001eb137310, Zm00001eb149140, Zm00001eb281900, Zm00001eb283420, Zm00001eb336530, Zm00001eb336900

Identifier: PWY-5886
Synonyms: 4-hydroxyphenylpyruvic acid biosynthesis
Pathway class: Aromatic Compound Biosynthesis
Evidence in the reference record: computational

Summary (from the reference record of this pathway):
The conversion of L-tyrosine to 3-(4-hydroxyphenyl)pyruvate by an aminotransferase is a common reaction, found in most organisms. In some organisms it is part of degradative pathways (as in L-tyrosine degradation I) while in others it is part of biosynthetic pathways (as in plastoquinol-9 biosynthesis I). 3-(4-hydroxyphenyl)pyruvate is an central precursor, which is used for the synthesis of primary metabolites such as plastoquinone-9 and vitamin E, both important quinones found in all oxygenic photosynthetic organisms, as well as secondary metabolites, such as rosmarinate.
